A KEGG organism pathway
Organism: Sphingomonas alpina (Prokaryotes > Bacteria > Alphaproteobacteria > Sphingomonas)
Projected from a reference pathway through KEGG orthologs, so not all of it need apply to this organism.

Reactions
- D-Glucose 1-phosphate => dTDP-glucose. dTTP + D-Glucose 1-phosphate <=> Diphosphate + dTDP-glucose (R02328, EC 2.7.7.24). Catalysed by glucose-1-phosphate thymidylyltransferase: rfbA (H3Z74_12785).
- dTDP-glucose => dTDP-4-oxo-6-deoxy-D-glucose. dTDP-glucose <=> dTDP-4-oxo-6-deoxy-D-glucose + H2O (R06513, EC 4.2.1.46). Catalysed by dTDP-glucose 4,6-dehydratase: rfbB (H3Z74_12780).

This pathway is Acarbose and validamycin biosynthesis - Sphingomonas alpina.
KEGG pathway spap00525
Class: Metabolism > Biosynthesis of other secondary metabolites
